Peptidoglycan recycling in Roseiarcus fermentans

Class: Cell wall biogenesis. Proteins placed by automatic annotation (unreviewed entries).

Member: anhydro-N-acetylmuramic acid kinase (EC 2.7.1.170). Genes: anmK (DFR50_13635, A0A366ETA2)
  1,6-anhydro-N-acetyl-beta-muramate + ATP + H2O = N-acetyl-D-muramate 6-phosphate + ADP + H(+) [RHEA:24952]
